Dioxin degradation in Pseudovibrio sp. (strain FO-BEG1)
Subsystem of Path2Models BMID000000140800, a genome-scale metabolic model of Pseudovibrio sp. (strain FO-BEG1). It holds 2 reactions and 2 genes.
The model assigns no subsystems; reactions are grouped by the KEGG pathway of their KEGG reaction, so a group may be only a fragment of its pathway. Arrows are two-way because the pipeline did not curate directions.

1. acetaldehyde:NAD+ oxidoreductase (CoA-acetylating) (MNXR353_i), EC 1.2.1.10
   H(+) + NADH(2-) + acetyl-CoA(4-) <=> CoA + acetaldehyde + NAD(+)  (intracellular)
   Genes: PSE_1331

2. R03966 (MNXR59574_i), EC 5.3.2.-, 5.3.2.6
   (3E)-2-oxohex-3-enedioate <=> (3E)-2-oxohex-3-enedioate  (intracellular)
   Genes: PSE_p0026